A KEGG organism pathway
Organism: Actinoplanes friuliensis (Prokaryotes > Bacteria > Actinomycetota > Actinoplanes)
Genes are placed on KEGG's reference pathway by orthology. The organism may not use every step.

Reactions:
  L-Methionine => S-Adenosyl-L-methionine. Orthophosphate + Diphosphate + S-Adenosyl-L-methionine <=> ATP + L-Methionine + H2O (R00177, EC 2.5.1.6). Catalysed by S-adenosylmethionine synthetase: AFR_30575.
  cis-beta-D-Glucosyl-2-hydroxycinnamate => cis-2-Hydroxycinnamate. cis-beta-D-Glucosyl-2-hydroxycinnamate + H2O <=> cis-2-Hydroxycinnamate + D-Glucose (R04998, EC 3.2.1.21). Catalysed by beta-glucosidase: AFR_07935, AFR_11225, AFR_30325, AFR_17600; beta-glucosidase: AFR_40625, AFR_31960, AFR_14430.

Name of this pathway: Biosynthesis of various plant secondary metabolites - Actinoplanes friuliensis
KEGG pathway afs00999
Class: Metabolism > Biosynthesis of other secondary metabolites
